# TMEM208
Organism: Homo sapiens
Evidence: text mining, prediction, high-throughput screens or automatic expansion of pathway diagrams; not curated as such by hand
Identifier: Q9BTX3
Protein name: Transmembrane protein 208

Text-mined or predicted regulation:
- Transcription factors without a cited paper, each regulates transcription of TMEM208: ATF3, ELF1, GABPA, SIX5 [ENCODE-proximal]; E2F4 [ARACNe-GTEx, PAZAR, DoRothEA confidence D]; SPI1 [PAZAR, DoRothEA confidence D]; THAP11 [HOCOMOCO, ReMap, DoRothEA confidence C]

Intercellular roles and location: intracellular, transmembrane